One subsystem of EMBL GEMs Acinetobacter rudis DSM 24031, a genome-scale metabolic model of Acinetobacter rudis DSM 24031: 31 reactions and 10 genes.
The model file names no subsystems; reactions are grouped by the subsystem or pathway that their identifiers have in BiGG, VMH, KEGG or MetaCyc, so a group may be only a fragment of its pathway.

1. 3,4DHBZt2
   3,4-Dihydroxybenzoate [extracellular space] <-> 3,4-Dihydroxybenzoate [periplasm]
   Genes: WP_016657071.1

2. DHCINM transport via diffusion  extracellular to periplasm
   3,4-Dihydroxy-trans-cinnamate [extracellular space] <-> 3,4-Dihydroxy-trans-cinnamate [periplasm]

3. 3-methylbutanoic acid transport via diffusion (extracellular to periplasm)
   3-Methylbutanoic acid [extracellular space] <-> 3-Methylbutanoic acid [periplasm]
   Genes: WP_016655126.1 or WP_016657261.1

4. 3OXOADPt LPAREN ex RPAREN
   3-Oxoadipate [extracellular space] <-> 3-Oxoadipate [periplasm]

5. 4-Hydroxybenzoate transport (extracellular)
   4-Hydroxybenzoate [extracellular space] <-> 4-Hydroxybenzoate [periplasm]
   Genes: WP_016655126.1 or WP_016657261.1

6. Adenosine transport via diffusion (extracellular to periplasm)
   Adenosine [extracellular space] <-> Adenosine [periplasm]
   Genes: WP_016654538.1

7. Arsenate transporter (extracellular to periplasm)
   Arsenate [extracellular space] <-> Arsenate [periplasm]
   Genes: WP_016655126.1 or WP_016657261.1

8. Benzyl alcohol transport via diffusion (extraorganism to periplasm)
   Benzyl alcohol [periplasm] <-> Benzyl alcohol [extracellular space]
   Genes: WP_016655126.1 or WP_016657261.1

9. Benzoate transport via diffusion (extracellular to periplasm)
   Benzoate [extracellular space] <-> Benzoate [periplasm]
   Genes: WP_016655006.1 or WP_016655126.1 or WP_016657261.1

10. Chloramphenicol transport via TolC system
   Chloramphenicol [periplasm] + H+ [periplasm] -> H+ [cytosol] + Chloramphenicol [extracellular space]
   Genes: (WP_016655219.1 and WP_016655220.1 and WP_051145763.1) or (WP_016655219.1 and WP_051145763.1 and WP_081407204.1)

11. Conyferyl alcohol transport via diffusion  extracellular to periplasm
   Coniferol [extracellular space] <-> Coniferol [periplasm]

12. Cromate transport via diffusion (extracellular to periplasm)
   Chromate [extracellular space] <-> Chromate [periplasm]
   Genes: WP_016655126.1 or WP_016657261.1

13. Doxorubicin transport via TolC system
   Doxorubicin [periplasm] + H+ [periplasm] -> H+ [cytosol] + Doxorubicin [extracellular space]
   Genes: (WP_016655219.1 and WP_016655220.1 and WP_051145763.1) or (WP_016655219.1 and WP_051145763.1 and WP_081407204.1)

14. Fusidic acid transport via TolC system
   Fusidic acid [periplasm] + H+ [periplasm] -> H+ [cytosol] + Fusidic acid [extracellular space]
   Genes: (WP_016655219.1 and WP_016655220.1 and WP_051145763.1) or (WP_016655219.1 and WP_051145763.1 and WP_081407204.1)

15. Guanine transport via diffusion (extracellular to periplasm)
   Guanine [extracellular space] <-> Guanine [periplasm]
   Genes: WP_016654538.1 or WP_016655126.1 or WP_016657261.1

16. 4-hydroxyphenylacetate transport via diffusion (extracellular to periplasm)
   4-Hydroxyphenylacetate [extracellular space] <-> 4-Hydroxyphenylacetate [periplasm]
   Genes: WP_016656770.1

17. Isobutyrate transport via diffusion (extracellular to periplasm)
   Isobutyrate [extracellular space] <-> Isobutyrate [periplasm]
   Genes: WP_016655126.1 or WP_016657261.1

18. Inosine transport via diffusion (extracellular to periplasm)
   Inosine [extracellular space] <-> Inosine [periplasm]
   Genes: WP_016654538.1

19. KDO(2)-lipid IV A transport via vector (periplasm to extracellular)
   KDO(2)-lipid IV(A) [periplasm] -> KDO(2)-lipid IV(A) [extracellular space]

20. Minocycline transport via TolC system
   H+ [periplasm] + Minocycline [periplasm] -> H+ [cytosol] + Minocycline [extracellular space]
   Genes: (WP_016655219.1 and WP_016655220.1 and WP_051145763.1) or (WP_016655219.1 and WP_051145763.1 and WP_081407204.1)

21. Xylt1
   M-Xylene [extracellular space] <-> M-Xylene [periplasm]

22. Oxalate:Formate antiporter (extracellular to periplasm)
   Oxalate [extracellular space] <-> Oxalate [periplasm]
   Genes: WP_016655126.1 or WP_016657261.1

23. P Xylt1
   P-methyltoluene [extracellular space] <-> P-methyltoluene [periplasm]

24. T4HCINNM transport via diffusion  extracellular to periplasm
   Trans 4 Hydroxycinnamate [extracellular space] <-> Trans 4 Hydroxycinnamate [periplasm]

25. Toluene  outer membrane porin transport
   Toluene [extracellular space] <-> Toluene [periplasm]
   Genes: WP_016655126.1 or WP_016657261.1

26. Tetracycline transport via TolC system
   H+ [periplasm] + Tetracycline [periplasm] -> H+ [cytosol] + Tetracycline [extracellular space]
   Genes: (WP_016655219.1 and WP_016655220.1 and WP_051145763.1) or (WP_016655219.1 and WP_051145763.1 and WP_081407204.1)

27. Uridine transport via diffusion (extracellular to periplasm)
   Uridine [extracellular space] <-> Uridine [periplasm]
   Genes: WP_016654538.1

28. Novobiocin transport via diffusion (extracellular to periplasm)
   Novobiocin [extracellular space] <-> Novobiocin [periplasm]
   Genes: none (spontaneous)

29. Novobiocin transport via TolC system
   H+ [periplasm] + Novobiocin [periplasm] -> H+ [cytosol] + Novobiocin [extracellular space]
   Genes: (WP_016655219.1 and WP_016655220.1 and WP_051145763.1) or (WP_016655219.1 and WP_051145763.1 and WP_081407204.1)

30. Rifampin transport via diffusion (extracellular to periplasm)
   Rifampin [extracellular space] <-> Rifampin [periplasm]
   Genes: none (spontaneous)

31. Rifampin transport via TolC system
   H+ [periplasm] + Rifampin [periplasm] -> H+ [cytosol] + Rifampin [extracellular space]
   Genes: (WP_016655219.1 and WP_016655220.1 and WP_051145763.1) or (WP_016655219.1 and WP_051145763.1 and WP_081407204.1)

Subsystem: Transport, Outer Membrane